Phenylalanine, tyrosine and tryptophan biosynthesis in unclassified Lachnospiraceae (metagenomic species pangenome msp_0480)
Subsystem of Gut microbiome atlas model msp_0480, a genome-scale metabolic model of unclassified Lachnospiraceae (metagenomic species pangenome msp_0480). It holds 13 reactions.
The model file names no subsystems; reactions are grouped by the subsystem or pathway that their identifiers have in BiGG, VMH, KEGG or MetaCyc, so a group may be only a fragment of its pathway.

- L-Serine + indol → H2O + L-Tryptophan in the cytosol. L-Serine hydro-lyase (adding indoleglycerol-phosphate) (EC 4.2.1.20), no gene assigned.
- Anthranilate + PRPP → PPi + N-5-phosphoribosyl-anthranilate in the cytosol. N-(5-Phospho-D-ribosyl)anthranilate:pyrophosphate (EC 2.4.2.18), no gene assigned.
- N-5-phosphoribosyl-anthranilate ⇌ 1-(2-carboxyphenylamino)-1-deoxyribulose 5-phosphate in the cytosol. N-(5-Phospho-beta-D-ribosyl)anthranilate ketol-isomerase (EC 5.3.1.24), no gene assigned.
- H+ + 1-(2-carboxyphenylamino)-1-deoxyribulose 5-phosphate → H2O + CO2 + Indoleglycerol phosphate in the cytosol. 1-(2-Carboxyphenylamino)-1-deoxy-D-ribulose-5-phosphate (EC 4.1.1.48), no gene assigned.
- NAD + Prephenate → NADH + CO2 + p-hydroxyphenylpyruvate in the cytosol. Prephenate:NAD+ oxidoreductase(decarboxylating) (EC 1.3.1.12, 1.3.1.43, 1.3.1.52), no gene assigned.
- H2O + Phosphoenolpyruvate + D-Erythrose4-phosphate → Phosphate + H+ + DAHP in the cytosol. Phosphoenolpyruvate:D-erythrose-4-phosphate (EC 2.5.1.54, 4.1.2.15), no gene assigned.
- DAHP → Phosphate + H+ + 5-Dehydroquinate in the cytosol. 2-Dehydro-3-deoxy-D-arabino-heptonate 7-phosphate phosphate-lyase (EC 4.2.3.4, 4.6.1.3), no gene assigned.
- 5-Dehydroquinate → H2O + 3-Dehydroshikimate in the cytosol. 3-Dehydroquinate hydro-lyase (EC 4.2.1.10), no gene assigned.
- NADP + Shikimate ⇌ NADPH + H+ + 3-Dehydroshikimate in the cytosol. Shikimate:NADP+ 5-oxidoreductase (EC 1.1.1.25, 1.1.1.282), no gene assigned.
- Glyceraldehyde3-phosphate + indol → Indoleglycerol phosphate in the cytosol. (1S,2R)-1-C-(indol-3-yl)glycerol 3-phosphate (EC 4.1.2.8, 4.2.1.20), no gene assigned.
- ATP + Shikimate → ADP + 3-phosphoshikimate in the cytosol. ATP:shikimate 3-phosphotransferase (EC 2.7.1.71), no gene assigned.
- Phosphoenolpyruvate + 3-phosphoshikimate ⇌ Phosphate + H+ + 5-O--1-Carboxyvinyl-3-phosphoshikimate in the cytosol. Phosphoenolpyruvate:3-phosphoshikimate (EC 2.5.1.19), no gene assigned.
- 5-O--1-Carboxyvinyl-3-phosphoshikimate → Phosphate + H+ + Chorismate in the cytosol. 5-O-(1-Carboxyvinyl)-3-phosphoshikimate phosphate-lyase (EC 4.2.3.5), no gene assigned.